One subsystem of EMBL GEMs Mycobacterium cosmeticum DSM 44829, a genome-scale metabolic model of Mycobacterium cosmeticum DSM 44829: 7 reactions and 15 genes.
The model file names no subsystems; reactions are grouped by the subsystem or pathway that their identifiers have in BiGG, VMH, KEGG or MetaCyc, so a group may be only a fragment of its pathway.

- L-Alanine <=> D-Alanine in the cytosol. Alanine racemase (EC 5.1.1.1), encoded by WP_036404233.1.
- 2-Oxoglutarate + L-Alanine <=> L-Glutamate + Pyruvate in the cytosol. L-alanine transaminase (EC 2.6.1.2), encoded by WP_051561128.1.
- 2-Oxoglutarate + L-Aspartate <=> L-Glutamate + Oxaloacetate in the cytosol. Aspartate transaminase (EC 2.6.1.1), encoded by WP_036396467.1 or WP_036397627.1 or WP_036400923.1 or WP_036402735.1 or WP_051561322.1.
- L-Asparagine + H2O => L-Aspartate + Ammonium in the cytosol. L-asparaginase (EC 3.5.1.38), encoded by WP_036399881.1 or WP_084172450.1.
- L-Aspartate + ATP + L-Glutamine + H2O => AMP + L-Asparagine + L-Glutamate + H+ + Diphosphate in the cytosol. Asparagine synthase (glutamine-hydrolysing) (EC 6.3.5.4), encoded by WP_024450388.1 or WP_024454296.1 or WP_036396594.1.
- L-Aspartate + H2O + O2 => Hydrogen peroxide + Ammonium + Oxaloacetate in the cytosol. L-aspartate oxidase (EC 1.4.3.2), encoded by WP_036399795.1.
- L-Aspartate => Fumarate + Ammonium in the cytosol. L-aspartase (EC 4.3.1.1), encoded by WP_024453448.1 or WP_036404862.1.

Subsystem: Alanine and Aspartate Metabolism